Pathway: Oxidative phosphorylation - Hoeflea alexandrii
KEGG pathway hoax00190
Organism: Hoeflea alexandrii (Prokaryotes > Bacteria > Alphaproteobacteria > Hoeflea)
Derived from the reference map by orthology, which does not show that the pathway is active here.
Only part of this genome's gene assignments is listed here.
Class: Metabolism > Energy metabolism

[Reactions]
* Succinate + Quinone => Fumarate + Hydroquinone. Quinone + Succinate <=> Hydroquinone + Fumarate (R02164, EC 1.3.5.1). Catalysed by succinate dehydrogenase flavoprotein subunit: sdhA (ABWH89_04065); succinate dehydrogenase iron-sulfur subunit: ABWH89_04070; succinate dehydrogenase membrane anchor subunit: sdhD (ABWH89_04060).
* Ubiquinone + NADH + H+ => Ubiquinol + NAD+. Ubiquinone + NADH + H+ + 4 H+ <=> Ubiquinol + NAD+ + 4 H+ (R11945, EC 7.1.1.2). Catalysed by NADH-quinone oxidoreductase subunit F: nuoF (ABWH89_13980); NADH-quinone oxidoreductase subunit G: nuoG (ABWH89_13990); NADH-quinone oxidoreductase subunit H: nuoH (ABWH89_13995); NADH-quinone oxidoreductase subunit I: nuoI (ABWH89_14000); NADH-quinone oxidoreductase subunit J: ABWH89_14005; NADH-quinone oxidoreductase subunit K: nuoK (ABWH89_14010); NADH-quinone oxidoreductase subunit L: nuoL (ABWH89_14015); NADH-quinone oxidoreductase subunit N: nuoN (ABWH89_14025).

[Other genes on the map]
* ccoN (ABWH89_11655): cytochrome c oxidase cbb3-type subunit I [K00404; EC 7.1.1.9]
* ccoO (ABWH89_11660): cytochrome c oxidase cbb3-type subunit II [K00405]
* ccoP (ABWH89_11670): cytochrome c oxidase cbb3-type subunit III [K00406]
* petA (ABWH89_08895): ubiquinol-cytochrome c reductase iron-sulfur subunit [K00411; EC 7.1.1.8]
* cydX (ABWH89_00930): cytochrome bd-I ubiquinol oxidase subunit X [K00424; EC 7.1.1.7]
* ABWH89_22535: cytochrome d ubiquinol oxidase subunit II [K00426; EC 7.1.1.7]
* ppa (ABWH89_03720): inorganic pyrophosphatase [K01507; EC 3.6.1.1]
* atpA (ABWH89_04260): F-type H+/Na+-transporting ATPase subunit alpha [K02111; EC 7.1.2.2, 7.2.2.1]
* atpD (ABWH89_04270): F-type H+/Na+-transporting ATPase subunit beta [K02112; EC 7.1.2.2, 7.2.2.1]
* ABWH89_04275: F0F1 ATP synthase subunit epsilon [K02114]
* ABWH89_19615: cytochrome c oxidase assembly protein [K02258]
* ctaD (ABWH89_19630): cytochrome c oxidase subunit I [K02274; EC 7.1.1.9]
* coxB (ABWH89_19635): cytochrome c oxidase subunit II [K02275; EC 7.1.1.9]
* ABWH89_02495: cytochrome c family protein [K08738]
* ppk2 (ABWH89_00525): polyphosphate kinase [K22468; EC 2.7.4.34]
* ppk2 (ABWH89_00680): polyphosphate kinase [K22468; EC 2.7.4.34]

[Modules complete in this genome]
* Cytochrome c oxidase, cbb3-type (M00156)
* NADH:quinone oxidoreductase, prokaryotes (M00144)
* Succinate dehydrogenase, prokaryotes (M00149)
* Cytochrome bc1 complex respiratory unit (M00151)
* Cytochrome c oxidase, prokaryotes (M00155)
* F-type ATPase, prokaryotes and chloroplasts (M00157)
